Polycomb repressive complex - Pelodiscus sinensis (Chinese soft-shelled turtle)
KEGG pathway pss03083
Organism: Pelodiscus sinensis (Chinese soft-shelled turtle) (Eukaryotes > Animals > Reptiles > Testudines)
The steps and any description are KEGG's general ones. This genome's genes are matched to them by orthology.
Class: Genetic Information Processing > Chromosome

Genes:
* SKP1 (102446427): S-phase kinase-associated protein 1 [K03094]
* CSNK2B (102456336): LOW QUALITY PROTEIN: casein kinase II subunit beta [K03115]
* MAX (102452427): protein max isoform X1 [K04453]
* CREBBP (102447947): LOW QUALITY PROTEIN: CREB-binding protein [K04498; EC 2.3.1.48]
* EP300 (102451352): histone acetyltransferase p300 isoform X8 [K04498; EC 2.3.1.48]
* TFDP1 (102457377): transcription factor Dp-1 isoform X1 [K04683]
* HDAC1 (102447815): histone deacetylase 1 [K06067; EC 3.5.1.98]
* HDAC2 (102452071): histone deacetylase 2 [K06067; EC 3.5.1.98]
* UBE2D2 (102452258): ubiquitin-conjugating enzyme E2 D2 [K06689; EC 2.3.2.23]
* UBE2D1 (102454169): ubiquitin-conjugating enzyme E2 D1 [K06689; EC 2.3.2.23]
* UBE2D3 (102456548): ubiquitin-conjugating enzyme E2 D3 isoform X1 [K06689; EC 2.3.2.23]
* BAP1 (106731683): ubiquitin carboxyl-terminal hydrolase BAP1 [K08588; EC 3.4.19.12]
* YY1 (102451506): transcriptional repressor protein YY1 isoform X1 [K09201]
* E2F6 (102457511): transcription factor E2F6 isoform X1 [K09390]
* FOXK1 (102448289): forkhead box protein K1 isoform X1 [K09404]
* FOXK2 (102457387): forkhead box protein K2 [K09404]
* OGT (102445994): UDP-N-acetylglucosamine--peptide N-acetylglucosaminyltransferase 110 kDa subunit [K09667; EC 2.4.1.255]
* KDM2B (102446014): lysine-specific demethylase 2B isoform X4 [K10276; EC 1.14.11.27]
* KDM2A (102452607): lysine-specific demethylase 2A-like isoform X1 [K10276; EC 1.14.11.27]
* 102454325: lysine-specific demethylase 2B-like [K10276; EC 1.14.11.27]
* KDM2A (102464032): lysine-specific demethylase 2A [K10276; EC 1.14.11.27]
* RNF2 (102445623): E3 ubiquitin-protein ligase RING2 [K10695; EC 2.3.2.27]
* RING1 (142825567): E3 ubiquitin-protein ligase RNF1/2 [K10695; EC 2.3.2.27]
* RBBP4 (102443802): histone-binding protein RBBP4 isoform X1 [K10752]
* EZH2 (102453330): histone-lysine N-methyltransferase EZH2 [K11430; EC 2.1.1.356]
* CBX2 (102462503): chromobox protein homolog 2 [K11451]
* CBX4 (102462257): E3 SUMO-protein ligase CBX4 [K11452; EC 2.3.2.-]
* CBX6 (102452181): chromobox protein homolog 6 isoform X1 [K11453]
* CBX7 (102451379): chromobox protein homolog 7 isoform X1 [K11454]
* CBX8 (102461153): chromobox protein homolog 8 isoform X1 [K11455]
* PHC1 (102463302): polyhomeotic-like protein 1 isoform X1 [K11456]
* PHC3 (102460030): polyhomeotic-like protein 3 isoform X1 [K11458]
* BMI1 (102449917): polycomb complex protein BMI-1 [K11459]
* PCGF2 (102460599): polycomb group RING finger protein 2 isoform X2 [K11460]
* SCMH1 (102459316): polycomb protein SCMH1 [K11461]
* EED (102457103): polycomb protein EED [K11462]
* SUZ12 (102462113): polycomb protein SUZ12 [K11463]
* SCML2 (102459438): sex comb on midleg-like protein 2 isoform X1 [K11465]
* PHF1 (102448676): PHD finger protein 1 [K11467]
* YAF2 (102447749): YY1-associated factor 2 [K11468]
* RYBP (102453411): RING1 and YY1-binding protein [K11469]
* PCGF6 (102458758): polycomb group RING finger protein 6 [K11470]
* ASXL1 (102456697): putative Polycomb group protein ASXL1 [K11471]
* ASXL3 (102462807): putative Polycomb group protein ASXL3 isoform X1 [K11471]
* ASXL2 (102463558): LOW QUALITY PROTEIN: putative Polycomb group protein ASXL2 [K11471]
* JARID2 (102462178): protein Jumonji [K11478]
* 102449030: aurora kinase C isoform X1 [K11479; EC 2.7.11.1]
* MTF2 (102461926): metal-response element-binding transcription factor 2 isoform X1 [K11485]
* PHF19 (102451181): LOW QUALITY PROTEIN: PHD finger protein 19 [K11486]
* PCGF3 (102454850): polycomb group RING finger protein 3 isoform X1 [K11488]
* PCGF5 (102445058): polycomb group RING finger protein 5 isoform X4 [K11489]
* CBX3 (102456608): chromobox protein homolog 3 isoform X1 [K11586]
* RBBP7 (102455475): histone-binding protein RBBP7 [K11659]
* DCAF7 (102464075): DDB1- and CUL4-associated factor 7 [K11805]
* USP7 (102452147): ubiquitin carboxyl-terminal hydrolase 7 isoform X1 [K11838; EC 3.4.19.12]
* USP45 (102448797): ubiquitin carboxyl-terminal hydrolase 45 [K11844; EC 3.4.19.12]
* USP16 (102450170): ubiquitin carboxyl-terminal hydrolase 16 [K11844; EC 3.4.19.12]
* TEX10 (102461511): pre-rRNA-processing protein IPI1 [K14827]
* WDR5 (102443711): WD repeat-containing protein 5 [K14963]
* EZH1 (102463087): LOW QUALITY PROTEIN: histone-lysine N-methyltransferase EZH1 [K17451; EC 2.1.1.356]
* AEBP2 (102460509): zinc finger protein AEBP2 isoform X1 [K17452]
* AUTS2 (102462070): autism susceptibility gene 2 protein [K23214]
* BCOR (102458157): BCL-6 corepressor isoform X1 [K23215]
* MBD5 (102455360): LOW QUALITY PROTEIN: methyl-CpG-binding domain protein 5 [K23219]
* 102447641: MAX gene-associated protein [K23399]
* BCORL1 (102452470): LOW QUALITY PROTEIN: BCL-6 corepressor-like protein 1 [K26199]
* FBRS (102444859): probable fibrosin-1 [K26253]
* FBRSL1 (102452141): LOW QUALITY PROTEIN: autism susceptibility gene 2 protein-like [K26254]
* LCOR (102448559): ligand-dependent corepressor isoform X2 [K26260]
* SFMBT1 (102451912): scm-like with four MBT domains protein 1 isoform X1 [K26269]
* SFMBT2 (102459260): scm-like with four MBT domains protein 2 [K26269]
